RNA processing > pre-mRNA splicing > U12-type-intron-specific minor spliceosome > U11/U12 small nuclear ribonucleoprotein particle (snRNP)
Cenchrus purpureus, MapMan bin assignment (PLAZA 5.0)

Identifier: 16.2.4.2
Parent bin: RNA processing > pre-mRNA splicing > U12-type-intron-specific minor spliceosome
Child terms with annotated genes: RNA processing > pre-mRNA splicing > U12-type-intron-specific minor spliceosome > U11/U12 small nuclear ribonucleoprotein particle (snRNP) > protein factor (U11/U12-20K) (2); RNA processing > pre-mRNA splicing > U12-type-intron-specific minor spliceosome > U11/U12 small nuclear ribonucleoprotein particle (snRNP) > protein factor (U11/U12-25K) (3); RNA processing > pre-mRNA splicing > U12-type-intron-specific minor spliceosome > U11/U12 small nuclear ribonucleoprotein particle (snRNP) > RNA chaperone (U11/U12-31K) (1); RNA processing > pre-mRNA splicing > U12-type-intron-specific minor spliceosome > U11/U12 small nuclear ribonucleoprotein particle (snRNP) > protein factor (U11/U12-65K) (2)

RNA processing > pre-mRNA splicing > U12-type-intron-specific minor spliceosome > U11/U12 small nuclear ribonucleoprotein particle (snRNP) > protein factor (U11/U12-20K) (2):
GWHGAORA033166, GWHGAORA041800

RNA processing > pre-mRNA splicing > U12-type-intron-specific minor spliceosome > U11/U12 small nuclear ribonucleoprotein particle (snRNP) > protein factor (U11/U12-25K) (3):
- GWHGAORA063488
- GWHGAORA020862
- GWHGAORA063504

RNA processing > pre-mRNA splicing > U12-type-intron-specific minor spliceosome > U11/U12 small nuclear ribonucleoprotein particle (snRNP) > RNA chaperone (U11/U12-31K) (1):
- GWHGAORA013529

RNA processing > pre-mRNA splicing > U12-type-intron-specific minor spliceosome > U11/U12 small nuclear ribonucleoprotein particle (snRNP) > protein factor (U11/U12-65K) (2):
- GWHGAORA027381
- GWHGAORA055812
